# Cellular respiration > oxidative phosphorylation > cytochrome c oxidase complex > accessory assembly components

Organism: Spirodela polyrhiza
Source: MapMan bin assignment (PLAZA 5.0)

Cellular respiration > oxidative phosphorylation > cytochrome c oxidase complex > accessory assembly components > component COX11 (1):
- Spipo0G0140400

Cellular respiration > oxidative phosphorylation > cytochrome c oxidase complex > accessory assembly components > component COX14 (1):
- Spipo25G0009100

Cellular respiration > oxidative phosphorylation > cytochrome c oxidase complex > accessory assembly components > component COX15 (1):
- Spipo28G0001300

Cellular respiration > oxidative phosphorylation > cytochrome c oxidase complex > accessory assembly components > component COX16 (1):
Spipo11G0025300

Cellular respiration > oxidative phosphorylation > cytochrome c oxidase complex > accessory assembly components > component COX17 (1):
- Spipo12G0045700

Cellular respiration > oxidative phosphorylation > cytochrome c oxidase complex > accessory assembly components > membrane insertase component COX18/Oxa1 (1):
- Spipo1G0099800

Cellular respiration > oxidative phosphorylation > cytochrome c oxidase complex > accessory assembly components > component COX19 (1):
- Spipo3G0048200

Cellular respiration > oxidative phosphorylation > cytochrome c oxidase complex > accessory assembly components > component SURF1 (1):
- Spipo25G0011400

Cellular respiration > oxidative phosphorylation > cytochrome c oxidase complex > accessory assembly components > metallochaperone component HCC/SCO1 (1):
Spipo6G0028500

Identifier: 2.4.5.2
Parent bin: Cellular respiration > oxidative phosphorylation > cytochrome c oxidase complex
Child terms with annotated genes: Cellular respiration > oxidative phosphorylation > cytochrome c oxidase complex > accessory assembly components > component COX11 (1); Cellular respiration > oxidative phosphorylation > cytochrome c oxidase complex > accessory assembly components > component COX14 (1); Cellular respiration > oxidative phosphorylation > cytochrome c oxidase complex > accessory assembly components > component COX15 (1); Cellular respiration > oxidative phosphorylation > cytochrome c oxidase complex > accessory assembly components > component COX16 (1); Cellular respiration > oxidative phosphorylation > cytochrome c oxidase complex > accessory assembly components > component COX17 (1); Cellular respiration > oxidative phosphorylation > cytochrome c oxidase complex > accessory assembly components > membrane insertase component COX18/Oxa1 (1); Cellular respiration > oxidative phosphorylation > cytochrome c oxidase complex > accessory assembly components > component COX19 (1); Cellular respiration > oxidative phosphorylation > cytochrome c oxidase complex > accessory assembly components > component SURF1 (1); Cellular respiration > oxidative phosphorylation > cytochrome c oxidase complex > accessory assembly components > metallochaperone component HCC/SCO1 (1)
